# A6HJF3
Organism: Rattus norvegicus (translated from human by orthology)
Evidence: text mining, prediction, high-throughput screens or automatic expansion of pathway diagrams; not curated as such by hand
Identifier: A6HJF3

Text-mined or predicted regulation:
1. Gli2 induces transcription of A6HJF3 [GEREDB, TFactS, DoRothEA confidence D; PMID 14691458, 15039437]
2. Transcription factors without a cited paper, each regulates transcription of A6HJF3: A0A8I5ZMQ8, Egr1, Fos, Foxp1, Gata3, Hnf4a, Mitf, Tfap2c, Tp53 [PAZAR, DoRothEA confidence D]; Esr1 [ENCODE-proximal, PAZAR, DoRothEA confidence D]; Foxa1 [ENCODE-proximal]; Gata2 [ARACNe-GTEx, PAZAR, DoRothEA confidence D]; Hnf4g [ReMap, DoRothEA confidence D]